RNA processing > mRNA silencing > miRNA pathway
Solanum lycopersicum, MapMan bin assignment (MapMan store resource 539)

Identifier: 16.5.2
Parent bin: RNA processing > mRNA silencing
Child terms with annotated genes: RNA processing > mRNA silencing > miRNA pathway > miRNA biogenesis (17); RNA processing > mRNA silencing > miRNA pathway > RNA-induced silencing complex (RISC) assembly and export (14); RNA processing > mRNA silencing > miRNA pathway > miRNA degradation (6)

RNA processing > mRNA silencing > miRNA pathway > miRNA biogenesis (17):
- LOC101243875 (G patch domain-containing protein TGH)
- LOC101245343 (DEAD-box ATP-dependent RNA helicase 51)
- LOC101246260 (uncharacterized LOC101246260)
- LOC101248430 (FHA domain-containing protein)
- LOC101252107 (serrate RNA effector molecule)
- LOC101252489 (double-stranded RNA-binding protein 2)
- LOC101252826 (uncharacterized LOC101252826)
- LOC101256025 (uncharacterized LOC101256025)
- LOC101256471 (uncharacterized LOC101256471)
- LOC101257657 (double-stranded RNA-binding protein 6)
- LOC101259606 (double-stranded RNA-binding protein 2)
- LOC101261995 (RNA-binding KH domain-containing protein RCF3)
- LOC101264590 (small RNA 2'-O-methyltransferase)
- LOC104649446 (uncharacterized LOC104649446)
- Solyc02g068190
- Solyc02g081290
- Solyc10g004000

RNA processing > mRNA silencing > miRNA pathway > RNA-induced silencing complex (RISC) assembly and export (14):
- AGO10 (protein argonaute 10)
- LOC101244531 (peptidyl-prolyl cis-trans isomerase CYP40-like)
- LOC101246483 (transportin-1)
- LOC101247032 (protein argonaute 1A-like)
- LOC101250741 (protein HASTY 1)
- LOC101252674 (uncharacterized LOC101252674)
- LOC101255308 (BAH domain-containing protein, putative)
- LOC101259671 (protein argonaute 10)
- LOC101260377 (importin beta-like SAD2)
- LOC101264760 (F-box protein FBW2-like)
- Solyc02g090480
- Solyc03g098280
- Solyc11g009050
- Xpo1 (exportin 1)

RNA processing > mRNA silencing > miRNA pathway > miRNA degradation (6):
HWS, LOC101244121, LOC101248438, LOC101268229, Solyc04g064560, Solyc06g051780
